ecHepG2 (ecModels, ecHepG2): Beta oxidation of unsaturated fatty acids (n-9) (peroxisomal)
Organism: Homo sapiens
106 reactions and 8 genes.

reaction | equation | compartment | EC | gene rule | PMID
(arm) | hexacosenoyl-CoA + O2 -> pmet_HMR_3326 | peroxisome | - | ACOX3 or ACOX1 | -
(No1) | 12.8601 prot_O15254 [extracellular] + pmet_HMR_3326 [peroxisome] -> H2O2 [peroxisome] + trans,cis-2,17-hexacosadienoyl-CoA [peroxisome] | several | - | ACOX3 | -
(No1) | H2O [peroxisome] + trans,cis-2,17-hexacosadienoyl-CoA [peroxisome] + 1.5288e-07 prot_Q08426 [extracellular] -> 3(S)-hydroxy-hexacosenoyl-CoA [peroxisome] | several | - | EHHADH | -
(arm) | 3(S)-hydroxy-hexacosenoyl-CoA + NAD+ -> pmet_HMR_3328 | peroxisome | - | EHHADH or HSD17B4 | -
(No1) | 1.5288e-07 prot_Q08426 [extracellular] + pmet_HMR_3328 [peroxisome] -> 3-oxo-hexacosenoyl-CoA [peroxisome] + H+ [peroxisome] + NADH [peroxisome] | several | - | EHHADH | -
(arm) | 3-oxo-hexacosenoyl-CoA + CoA -> pmet_HMR_3329 | peroxisome | - | ACAA1 or MYO5B | -
(No1) | 1.8769e-05 prot_P09110 [extracellular] + pmet_HMR_3329 [peroxisome] -> (15Z)-tetracosenoyl-CoA [peroxisome] + acetyl-CoA [peroxisome] | several | - | ACAA1 | -
(arm) | (15Z)-tetracosenoyl-CoA + O2 -> pmet_HMR_3330 | peroxisome | - | ACOX3 or ACOX1 | -
(No1) | 12.8601 prot_O15254 [extracellular] + pmet_HMR_3330 [peroxisome] -> H2O2 [peroxisome] + trans,cis-2,15-tetracosadienoyl-CoA [peroxisome] | several | - | ACOX3 | -
(No1) | H2O [peroxisome] + trans,cis-2,15-tetracosadienoyl-CoA [peroxisome] + 1.5288e-07 prot_Q08426 [extracellular] -> 3(S)-hydroxy-cis-15-tetracosaenoyl-CoA [peroxisome] | several | - | EHHADH | -
(arm) | 3(S)-hydroxy-cis-15-tetracosaenoyl-CoA + NAD+ -> pmet_HMR_3332 | peroxisome | - | EHHADH or HSD17B4 | -
(No1) | 1.5288e-07 prot_Q08426 [extracellular] + pmet_HMR_3332 [peroxisome] -> 3-oxo-cis-15-tetracosaenoyl-CoA [peroxisome] + H+ [peroxisome] + NADH [peroxisome] | several | - | EHHADH | -
(arm) | 3-oxo-cis-15-tetracosaenoyl-CoA + CoA -> pmet_HMR_3333 | peroxisome | - | ACAA1 or MYO5B | -
(No1) | 1.8769e-05 prot_P09110 [extracellular] + pmet_HMR_3333 [peroxisome] -> (13Z)-docosenoyl-CoA [peroxisome] + acetyl-CoA [peroxisome] | several | - | ACAA1 | -
(arm) | (13Z)-docosenoyl-CoA + O2 -> pmet_HMR_3334 | peroxisome | - | ACOX3 or ACOX1 | -
(No1) | 12.8601 prot_O15254 [extracellular] + pmet_HMR_3334 [peroxisome] -> H2O2 [peroxisome] + trans,cis-2,13-docosadienoyl-CoA [peroxisome] | several | - | ACOX3 | -
(No1) | H2O [peroxisome] + trans,cis-2,13-docosadienoyl-CoA [peroxisome] + 1.5288e-07 prot_Q08426 [extracellular] -> 3(S)-hydroxy-13-cis-docosenoyl-CoA [peroxisome] | several | - | EHHADH | -
(arm) | 3(S)-hydroxy-13-cis-docosenoyl-CoA + NAD+ -> pmet_HMR_3336 | peroxisome | - | EHHADH or HSD17B4 | -
(No1) | 1.5288e-07 prot_Q08426 [extracellular] + pmet_HMR_3336 [peroxisome] -> 3-oxo-13cis-docosenoyl-CoA [peroxisome] + H+ [peroxisome] + NADH [peroxisome] | several | - | EHHADH | -
(arm) | 3-oxo-13cis-docosenoyl-CoA + CoA -> pmet_HMR_3337 | peroxisome | - | ACAA1 or MYO5B | -
(No1) | 1.8769e-05 prot_P09110 [extracellular] + pmet_HMR_3337 [peroxisome] -> (11Z)-eicosenoyl-CoA [peroxisome] + acetyl-CoA [peroxisome] | several | - | ACAA1 | -
(arm) | (11Z)-eicosenoyl-CoA + O2 -> pmet_HMR_3338 | peroxisome | - | ACOX3 or ACOX1 | -
(No1) | 12.8601 prot_O15254 [extracellular] + pmet_HMR_3338 [peroxisome] -> H2O2 [peroxisome] + trans,cis-2,11-eicosadienoyl-CoA [peroxisome] | several | - | ACOX3 | -
(No1) | H2O [peroxisome] + trans,cis-2,11-eicosadienoyl-CoA [peroxisome] + 1.5288e-07 prot_Q08426 [extracellular] -> 3(S)-hydroxy-11-cis-eicosenoyl-CoA [peroxisome] | several | - | EHHADH | -
(arm) | 3(S)-hydroxy-11-cis-eicosenoyl-CoA + NAD+ -> pmet_HMR_3340 | peroxisome | - | EHHADH or HSD17B4 | -
(No1) | 1.5288e-07 prot_Q08426 [extracellular] + pmet_HMR_3340 [peroxisome] -> 3-oxo-11-cis-eicosenoyl-CoA [peroxisome] + H+ [peroxisome] + NADH [peroxisome] | several | - | EHHADH | -
(arm) | 3-oxo-11-cis-eicosenoyl-CoA + CoA -> pmet_HMR_3341 | peroxisome | - | ACAA1 or MYO5B | -
(No1) | 1.8769e-05 prot_P09110 [extracellular] + pmet_HMR_3341 [peroxisome] -> acetyl-CoA [peroxisome] + oleoyl-CoA [peroxisome] | several | - | ACAA1 | -
(arm) | O2 + oleoyl-CoA -> pmet_HMR_3342 | peroxisome | - | ACOX3 or ACOX1 | -
(No1) | 12.8601 prot_O15254 [extracellular] + pmet_HMR_3342 [peroxisome] -> H2O2 [peroxisome] + trans,cis-octadeca-2,9-dienoyl-CoA [peroxisome] | several | - | ACOX3 | -
(No1) | H2O [peroxisome] + trans,cis-octadeca-2,9-dienoyl-CoA [peroxisome] + 1.5288e-07 prot_Q08426 [extracellular] -> (S)-3-hydroxyoleyleoyl-CoA [peroxisome] | several | - | EHHADH | -
(arm) | (S)-3-hydroxyoleyleoyl-CoA + NAD+ -> pmet_HMR_3344 | peroxisome | - | EHHADH or HSD17B4 | -
(No1) | 1.5288e-07 prot_Q08426 [extracellular] + pmet_HMR_3344 [peroxisome] -> 3-oxooleoyl-CoA [peroxisome] + H+ [peroxisome] + NADH [peroxisome] | several | - | EHHADH | -
(arm) | 3-oxooleoyl-CoA + CoA -> pmet_HMR_3345 | peroxisome | - | ACAA1 or MYO5B | -
(No1) | 1.8769e-05 prot_P09110 [extracellular] + pmet_HMR_3345 [peroxisome] -> 7-hexadecenoyl-CoA [peroxisome] + acetyl-CoA [peroxisome] | several | - | ACAA1 | -
(arm) | 7-hexadecenoyl-CoA + O2 -> pmet_HMR_3346 | peroxisome | - | ACOX3 or ACOX1 | -
(No1) | 12.8601 prot_O15254 [extracellular] + pmet_HMR_3346 [peroxisome] -> H2O2 [peroxisome] + trans,cis-hexadeca-2,7-dienoyl-CoA [peroxisome] | several | - | ACOX3 | -
(No1) | H2O [peroxisome] + trans,cis-hexadeca-2,7-dienoyl-CoA [peroxisome] + 1.5288e-07 prot_Q08426 [extracellular] -> (S)-3-hydroxy-7-hexadecenoyl-CoA [peroxisome] | several | - | EHHADH | -
(arm) | (S)-3-hydroxy-7-hexadecenoyl-CoA + NAD+ -> pmet_HMR_3348 | peroxisome | - | EHHADH or HSD17B4 | -
(No1) | 1.5288e-07 prot_Q08426 [extracellular] + pmet_HMR_3348 [peroxisome] -> 3-oxo-7-hexadecenoyl-CoA [peroxisome] + H+ [peroxisome] + NADH [peroxisome] | several | - | EHHADH | -
(arm) | 3-oxo-7-hexadecenoyl-CoA + CoA -> pmet_HMR_3349 | peroxisome | - | ACAA1 or MYO5B | -
(No1) | 1.8769e-05 prot_P09110 [extracellular] + pmet_HMR_3349 [peroxisome] -> 5-tetradecenoyl-CoA [peroxisome] + acetyl-CoA [peroxisome] | several | - | ACAA1 | -
(arm) | 5-tetradecenoyl-CoA + O2 -> pmet_HMR_3350 | peroxisome | - | ACOX3 or ACOX1 | -
(No1) | 12.8601 prot_O15254 [extracellular] + pmet_HMR_3350 [peroxisome] -> H2O2 [peroxisome] + trans,cis-myristo-2,5-dienoyl-CoA [peroxisome] | several | - | ACOX3 | -
(No1) | H2O [peroxisome] + trans,cis-myristo-2,5-dienoyl-CoA [peroxisome] + 1.5288e-07 prot_Q08426 [extracellular] -> cis-(3S)-hydroxytetradec-5-enoyl-CoA [peroxisome] | several | - | EHHADH | -
(arm) | cis-(3S)-hydroxytetradec-5-enoyl-CoA + NAD+ -> pmet_HMR_3352 | peroxisome | - | EHHADH or HSD17B4 | -
(No1) | 1.5288e-07 prot_Q08426 [extracellular] + pmet_HMR_3352 [peroxisome] -> 3-oxomyrist-5-enoyl-CoA [peroxisome] + H+ [peroxisome] + NADH [peroxisome] | several | - | EHHADH | -
(arm) | 3-oxomyrist-5-enoyl-CoA + CoA -> pmet_HMR_3353 | peroxisome | - | ACAA1 or MYO5B | -
(No1) | 1.8769e-05 prot_P09110 [extracellular] + pmet_HMR_3353 [peroxisome] -> (3Z)-dodecenoyl-CoA [peroxisome] + acetyl-CoA [peroxisome] | several | - | ACAA1 | -
(reversible) (arm) | (3Z)-dodecenoyl-CoA -> pmet_HMR_3355_REV | peroxisome | - | EHHADH or ECI1 or ECI2 | -
(reversible) (No1) | 1.5288e-07 prot_Q08426 [extracellular] + pmet_HMR_3355_REV [peroxisome] -> (2E)-dodecenoyl-CoA [peroxisome] | several | - | EHHADH | -
(arm) | (2E)-dodecenoyl-CoA -> pmet_HMR_3355 | peroxisome | - | EHHADH or ECI1 or ECI2 | -
(No1) | 1.5288e-07 prot_Q08426 [extracellular] + pmet_HMR_3355 [peroxisome] -> (3Z)-dodecenoyl-CoA [peroxisome] | several | - | EHHADH | -
(No2) | 1.0175e-05 prot_P42126 [extracellular] + pmet_HMR_3355 [peroxisome] -> (3Z)-dodecenoyl-CoA [peroxisome] | several | - | ECI1 | -
(No3) | 1.0175e-05 prot_O75521 [extracellular] + pmet_HMR_3355 [peroxisome] -> (3Z)-dodecenoyl-CoA [peroxisome] | several | - | ECI2 | -
(arm) | (2E)-dodecenoyl-CoA -> pmet_HMR_3375 | peroxisome | - | EHHADH or ECI1 or ECI2 | -
(No1) | 1.5288e-07 prot_Q08426 [extracellular] + pmet_HMR_3375 [peroxisome] -> (5Z)-dodecenoyl-CoA [peroxisome] | several | - | EHHADH | -
(reversible) (arm) | (5Z)-dodecenoyl-CoA -> pmet_HMR_3375_REV | peroxisome | - | EHHADH or ECI1 or ECI2 | -
(reversible) (No1) | 1.5288e-07 prot_Q08426 [extracellular] + pmet_HMR_3375_REV [peroxisome] -> (2E)-dodecenoyl-CoA [peroxisome] | several | - | EHHADH | -
(reversible) (No2) | 1.0175e-05 prot_P42126 [extracellular] + pmet_HMR_3375_REV [peroxisome] -> (2E)-dodecenoyl-CoA [peroxisome] | several | - | ECI1 | -
(reversible) (No3) | 1.0175e-05 prot_O75521 [extracellular] + pmet_HMR_3375_REV [peroxisome] -> (2E)-dodecenoyl-CoA [peroxisome] | several | - | ECI2 | -
(No2) | 1.0175e-05 prot_P42126 [extracellular] + pmet_HMR_3375 [peroxisome] -> (5Z)-dodecenoyl-CoA [peroxisome] | several | - | ECI1 | -
(No3) | 1.0175e-05 prot_O75521 [extracellular] + pmet_HMR_3375 [peroxisome] -> (5Z)-dodecenoyl-CoA [peroxisome] | several | - | ECI2 | -
(reversible) (No2) | 1.0175e-05 prot_P42126 [extracellular] + pmet_HMR_3355_REV [peroxisome] -> (2E)-dodecenoyl-CoA [peroxisome] | several | - | ECI1 | -
(reversible) (No3) | 1.0175e-05 prot_O75521 [extracellular] + pmet_HMR_3355_REV [peroxisome] -> (2E)-dodecenoyl-CoA [peroxisome] | several | - | ECI2 | -
(No2) | 1.8769e-05 prot_Q9ULV0 [extracellular] + pmet_HMR_3353 [peroxisome] -> (3Z)-dodecenoyl-CoA [peroxisome] + acetyl-CoA [peroxisome] | several | - | MYO5B | -
(No2) | 1.4172e-06 prot_P51659 [extracellular] + pmet_HMR_3352 [peroxisome] -> 3-oxomyrist-5-enoyl-CoA [peroxisome] + H+ [peroxisome] + NADH [peroxisome] | several | - | HSD17B4 | -
(No2) | 12.8601 prot_Q15067 [extracellular] + pmet_HMR_3350 [peroxisome] -> H2O2 [peroxisome] + trans,cis-myristo-2,5-dienoyl-CoA [peroxisome] | several | - | ACOX1 | -
(No2) | 1.8769e-05 prot_Q9ULV0 [extracellular] + pmet_HMR_3349 [peroxisome] -> 5-tetradecenoyl-CoA [peroxisome] + acetyl-CoA [peroxisome] | several | - | MYO5B | -
(No2) | 1.4172e-06 prot_P51659 [extracellular] + pmet_HMR_3348 [peroxisome] -> 3-oxo-7-hexadecenoyl-CoA [peroxisome] + H+ [peroxisome] + NADH [peroxisome] | several | - | HSD17B4 | -
(No2) | 12.8601 prot_Q15067 [extracellular] + pmet_HMR_3346 [peroxisome] -> H2O2 [peroxisome] + trans,cis-hexadeca-2,7-dienoyl-CoA [peroxisome] | several | - | ACOX1 | -
(No2) | 1.8769e-05 prot_Q9ULV0 [extracellular] + pmet_HMR_3345 [peroxisome] -> 7-hexadecenoyl-CoA [peroxisome] + acetyl-CoA [peroxisome] | several | - | MYO5B | -
(No2) | 1.4172e-06 prot_P51659 [extracellular] + pmet_HMR_3344 [peroxisome] -> 3-oxooleoyl-CoA [peroxisome] + H+ [peroxisome] + NADH [peroxisome] | several | - | HSD17B4 | -
(No2) | 12.8601 prot_Q15067 [extracellular] + pmet_HMR_3342 [peroxisome] -> H2O2 [peroxisome] + trans,cis-octadeca-2,9-dienoyl-CoA [peroxisome] | several | - | ACOX1 | -
(No2) | 1.8769e-05 prot_Q9ULV0 [extracellular] + pmet_HMR_3341 [peroxisome] -> acetyl-CoA [peroxisome] + oleoyl-CoA [peroxisome] | several | - | MYO5B | -
(No2) | 1.4172e-06 prot_P51659 [extracellular] + pmet_HMR_3340 [peroxisome] -> 3-oxo-11-cis-eicosenoyl-CoA [peroxisome] + H+ [peroxisome] + NADH [peroxisome] | several | - | HSD17B4 | -
(No2) | 12.8601 prot_Q15067 [extracellular] + pmet_HMR_3338 [peroxisome] -> H2O2 [peroxisome] + trans,cis-2,11-eicosadienoyl-CoA [peroxisome] | several | - | ACOX1 | -
(No2) | 1.8769e-05 prot_Q9ULV0 [extracellular] + pmet_HMR_3337 [peroxisome] -> (11Z)-eicosenoyl-CoA [peroxisome] + acetyl-CoA [peroxisome] | several | - | MYO5B | -
(No2) | 1.4172e-06 prot_P51659 [extracellular] + pmet_HMR_3336 [peroxisome] -> 3-oxo-13cis-docosenoyl-CoA [peroxisome] + H+ [peroxisome] + NADH [peroxisome] | several | - | HSD17B4 | -
(No2) | 12.8601 prot_Q15067 [extracellular] + pmet_HMR_3334 [peroxisome] -> H2O2 [peroxisome] + trans,cis-2,13-docosadienoyl-CoA [peroxisome] | several | - | ACOX1 | -
(No2) | 1.8769e-05 prot_Q9ULV0 [extracellular] + pmet_HMR_3333 [peroxisome] -> (13Z)-docosenoyl-CoA [peroxisome] + acetyl-CoA [peroxisome] | several | - | MYO5B | -
(No2) | 1.4172e-06 prot_P51659 [extracellular] + pmet_HMR_3332 [peroxisome] -> 3-oxo-cis-15-tetracosaenoyl-CoA [peroxisome] + H+ [peroxisome] + NADH [peroxisome] | several | - | HSD17B4 | -
(No2) | 12.8601 prot_Q15067 [extracellular] + pmet_HMR_3330 [peroxisome] -> H2O2 [peroxisome] + trans,cis-2,15-tetracosadienoyl-CoA [peroxisome] | several | - | ACOX1 | -
(No2) | 1.8769e-05 prot_Q9ULV0 [extracellular] + pmet_HMR_3329 [peroxisome] -> (15Z)-tetracosenoyl-CoA [peroxisome] + acetyl-CoA [peroxisome] | several | - | MYO5B | -
(No2) | 1.4172e-06 prot_P51659 [extracellular] + pmet_HMR_3328 [peroxisome] -> 3-oxo-hexacosenoyl-CoA [peroxisome] + H+ [peroxisome] + NADH [peroxisome] | several | - | HSD17B4 | -
(No2) | 12.8601 prot_Q15067 [extracellular] + pmet_HMR_3326 [peroxisome] -> H2O2 [peroxisome] + trans,cis-2,17-hexacosadienoyl-CoA [peroxisome] | several | - | ACOX1 | -
(arm) | O2 + palmitoleoyl-CoA -> pmet_HMR_3364 | peroxisome | - | ACOX3 or ACOX1 | -
(No1) | 12.8601 prot_O15254 [extracellular] + pmet_HMR_3364 [peroxisome] -> H2O2 [peroxisome] + trans,cis-hexadeca-2,9-dienoyl-CoA [peroxisome] | several | - | ACOX3 | -
(No1) | H2O [peroxisome] + trans,cis-hexadeca-2,9-dienoyl-CoA [peroxisome] + 1.5288e-07 prot_Q08426 [extracellular] -> (S)-3-hydroxypalmitoleoyl-CoA [peroxisome] | several | - | EHHADH | -
(arm) | (S)-3-hydroxypalmitoleoyl-CoA + NAD+ -> pmet_HMR_3367 | peroxisome | - | EHHADH or HSD17B4 | -
(No1) | 1.5288e-07 prot_Q08426 [extracellular] + pmet_HMR_3367 [peroxisome] -> 3-oxopalmitoleoyl-CoA [peroxisome] + H+ [peroxisome] + NADH [peroxisome] | several | - | EHHADH | -
(arm) | 3-oxopalmitoleoyl-CoA + CoA -> pmet_HMR_3368 | peroxisome | - | ACAA1 or MYO5B | -
(No1) | 1.8769e-05 prot_P09110 [extracellular] + pmet_HMR_3368 [peroxisome] -> (7Z)-tetradecenoyl-CoA [peroxisome] + acetyl-CoA [peroxisome] | several | - | ACAA1 | -
(arm) | (7Z)-tetradecenoyl-CoA + O2 -> pmet_HMR_3369 | peroxisome | - | ACOX3 or ACOX1 | -
(No1) | 12.8601 prot_O15254 [extracellular] + pmet_HMR_3369 [peroxisome] -> H2O2 [peroxisome] + trans,cis-myristo-2,7-dienoyl-CoA [peroxisome] | several | - | ACOX3 | -
(No1) | H2O [peroxisome] + trans,cis-myristo-2,7-dienoyl-CoA [peroxisome] + 1.5288e-07 prot_Q08426 [extracellular] -> cis-(3S)-hydroxytetradec-7-enoyl-CoA [peroxisome] | several | - | EHHADH | -
(arm) | cis-(3S)-hydroxytetradec-7-enoyl-CoA + NAD+ -> pmet_HMR_3372 | peroxisome | - | EHHADH or HSD17B4 | -
(No1) | 1.5288e-07 prot_Q08426 [extracellular] + pmet_HMR_3372 [peroxisome] -> 3-oxomyrist-7-enoyl-CoA [peroxisome] + H+ [peroxisome] + NADH [peroxisome] | several | - | EHHADH | -
(arm) | 3-oxomyrist-7-enoyl-CoA + CoA -> pmet_HMR_3373 | peroxisome | - | ACAA1 or MYO5B | -
(No1) | 1.8769e-05 prot_P09110 [extracellular] + pmet_HMR_3373 [peroxisome] -> (5Z)-dodecenoyl-CoA [peroxisome] + acetyl-CoA [peroxisome] | several | - | ACAA1 | -
(No2) | 1.8769e-05 prot_Q9ULV0 [extracellular] + pmet_HMR_3373 [peroxisome] -> (5Z)-dodecenoyl-CoA [peroxisome] + acetyl-CoA [peroxisome] | several | - | MYO5B | -
(No2) | 1.4172e-06 prot_P51659 [extracellular] + pmet_HMR_3372 [peroxisome] -> 3-oxomyrist-7-enoyl-CoA [peroxisome] + H+ [peroxisome] + NADH [peroxisome] | several | - | HSD17B4 | -
(No2) | 12.8601 prot_Q15067 [extracellular] + pmet_HMR_3369 [peroxisome] -> H2O2 [peroxisome] + trans,cis-myristo-2,7-dienoyl-CoA [peroxisome] | several | - | ACOX1 | -
(No2) | 1.8769e-05 prot_Q9ULV0 [extracellular] + pmet_HMR_3368 [peroxisome] -> (7Z)-tetradecenoyl-CoA [peroxisome] + acetyl-CoA [peroxisome] | several | - | MYO5B | -
(No2) | 1.4172e-06 prot_P51659 [extracellular] + pmet_HMR_3367 [peroxisome] -> 3-oxopalmitoleoyl-CoA [peroxisome] + H+ [peroxisome] + NADH [peroxisome] | several | - | HSD17B4 | -
(No2) | 12.8601 prot_Q15067 [extracellular] + pmet_HMR_3364 [peroxisome] -> H2O2 [peroxisome] + trans,cis-hexadeca-2,9-dienoyl-CoA [peroxisome] | several | - | ACOX1 | -